Organism: Citrus clementina
Source: MapMan bin assignment (PLAZA 5.0)

Bicarbonate signal transducer (1):
LOC18046651

Signal transducer kinase (1):
LOC18051033

Signal transducer kinase (2):
LOC18035057 LOC18036366

Signal transducer kinase (2):
LOC18046094 LOC18050978

MapMan bin: External stimuli response > carbon dioxide > sensing and signalling
Identifier: 26.2.1
Parent bin: External stimuli response > carbon dioxide
Child terms with annotated genes: External stimuli response > carbon dioxide > sensing and signalling > bicarbonate signal transducer (RHC1) (1); External stimuli response > carbon dioxide > sensing and signalling > signal transducer kinase (HT1) (1); External stimuli response > carbon dioxide > sensing and signalling > signal transducer kinase (OST1) (2); External stimuli response > carbon dioxide > sensing and signalling > signal transducer kinase (CBC) (2)
